# Fructose and mannose metabolism - Sporosarcina jeotgali
KEGG pathway sjt00051
Organism: Sporosarcina jeotgali (Prokaryotes > Bacteria > Bacilli > Sporosarcina)
Derived from the reference map by orthology, which does not show that the pathway is active here.
Only part of this genome's gene assignments is listed here.
Class: Metabolism > Carbohydrate metabolism

[Reactions]
* D-Fructose => D-Fructose 6-phosphate. ATP + D-Fructose <=> ADP + D-Fructose 6-phosphate (R00760, EC 2.7.1.4). Catalysed by fructokinase: PGH26_02555.
* D-Fructose 6-phosphate => D-Fructose 1,6-bisphosphate. ATP + D-Fructose 6-phosphate <=> ADP + D-Fructose 1,6-bisphosphate (R00756, EC 2.7.1.11). Catalysed by 6-phosphofructokinase 1: pfkA (PGH26_09735).
* D-Fructose 1,6-bisphosphate => D-Fructose 6-phosphate. D-Fructose 1,6-bisphosphate + H2O <=> D-Fructose 6-phosphate + Orthophosphate (R00762, EC 3.1.3.11). Catalysed by fructose-1,6-bisphosphatase II: glpX (PGH26_01635).
* D-Glyceraldehyde 3-phosphate <=> Glycerone phosphate (R01015, EC 5.3.1.1). Catalysed by triosephosphate isomerase (TIM): tpiA (PGH26_11285).
* D-Fructose 1-phosphate => D-Fructose 1,6-bisphosphate. ATP + D-Fructose 1-phosphate <=> ADP + D-Fructose 1,6-bisphosphate (R13203, EC 2.7.1.56). Catalysed by 1-phosphofructokinase: pfkB (PGH26_12895).
* D-Allose 6-phosphate <=> D-Allulose 6-phosphate (R09030, EC 5.3.1.6). Catalysed by ribose 5-phosphate isomerase B: rpiB (PGH26_01690).
